Carbohydrate-active enzymes of one genome, by CAZy family (locus or protein name [GenBank protein]).
Glycoside Hydrolases (GH) in 4 proteins; GlycosylTransferases (GT) in 7 proteins; Carbohydrate Esterases (CE) in 1 proteins; Carbohydrate-Binding Modules (CBM) in 4 proteins

GH77 (1): O179_00460 [AGT71493.1]
GH171 (1): O179_03315 [AGT71980.1]
GT5 (1): O179_04455 [AGT72163.1]
GT19 (1): O179_02230 (LpxB) [AGT71792.1]
GT28 (1): O179_04255 [AGT72307.1]
GT30 (1): O179_01120 [AGT71595.1]
GT35 (1): O179_01340 [AGT71635.1]
GT119 (2): O179_04250 [AGT72129.1]; O179_04025 [AGT72095.1]
CE11 (1): O179_02935 [AGT71910.1]
CBM48+GH13 (2): O179_04860 [AGT72229.1]; O179_00230 [AGT71453.1]
CBM50 (1): O179_03290 [AGT71976.1]
CBM50+CBM50 (1): O179_04245 [AGT72128.1]

Name of this entry: Chlamydia trachomatis J/27-97.